UDP-alpha-D-xylose biosynthesis in Sporocytophaga myxococcoides

Class: Nucleotide-sugar biosynthesis. Proteins placed by automatic annotation (unreviewed entries).

Other members. Genes: MYP_4815 (A0A098LKT8)
